One subsystem of 2763644.3 (emmamglass/ProbioticsAndWomensHealth), a genome-scale metabolic model of Zhenpiania hominis: 21 reactions and 39 genes.
The model file names no subsystems; reactions are grouped by the subsystem or pathway that their identifiers have in BiGG, VMH, KEGG or MetaCyc, so a group may be only a fragment of its pathway.
The model names genes by KEGG entries, such as bmh:BMWSH_1486. These are probably homologs, not this organism's own genes.

1. L-Alanine:NAD+ oxidoreductase (deaminating), EC 1.4.1.1
   H2O + NAD + L-Alanine <-> NADH + NH3 + Pyruvate + H+  (cytosol)
   Genes: bmh:BMWSH_1486 or avc:NCTC10951_01568

2. ALT, EC 2.6.1.2
   2-Oxoglutarate + L-Alanine <-> Pyruvate + L-Glutamate  (cytosol)
   Genes: bpsc:BBPC_0939 or ols:Olsu_1197

3. Glutamate-Ammonia Ligase, EC 6.3.1.2
   ATP + NH3 + L-Glutamate -> ADP + Phosphate + L-Glutamine + H+  (cytosol)
   Genes: amij:EQM06_12420 or salq:SYNTR_0170 or ccel:CCDG5_0790 or tsu:Tresu_0209

4. GOGAT, EC 1.4.1.13
   NADP + 2 L-Glutamate <-> NADPH + 2-Oxoglutarate + L-Glutamine + H+  (cytosol)
   Genes: thp:BG95_06910 or dor:Desor_1274 or fgo:C4N16_06300 or bbay:A4V04_07485

5. Glutamate Dehydrogenase 2, EC 1.4.1.3, 1.4.1.4
   H2O + NADP + L-Glutamate <-> NADPH + NH3 + 2-Oxoglutarate + H+  (cytosol)
   Genes: thp:BG95_06910 or dor:Desor_1274 or fgo:C4N16_06300 or mbj:KQ51_01037 or amic:Ami3637_01665 or bbay:A4V04_07485 or cct:CC1_01340 or vne:CFK40_12415

6. 2-Oxoglutaramate amidohydrolase, EC 3.5.1.-, 3.5.1.111, 3.5.1.3
   2-Oxoglutaramate + H2O <-> NH3 + 2-Oxoglutarate  (cytosol)
   Genes: crs:FQB35_11240

7. Gaba Transaminase, EC 2.6.1.19
   2-Oxoglutarate + GABA <-> 4-Oxobutanoate + L-Glutamate  (cytosol)
   Genes: nmk:CHR53_16935 or amij:EQM06_05005

8. 2-oxoglutarate-glutamate aminotransferase, EC 2.6.1.1
   2-Oxoglutarate + L-Aspartate <-> L-Glutamate + Oxaloacetate  (cytosol)
   Genes: blab:EYS05_08500 or eat:EAT1b_3021 or euu:ADJ67_04400

9. Glucosamine--Fructose-6-Phosphate Aminotransferase (Isomerizing), EC 2.6.1.16
   L-Glutamine + D-fructose-6-phosphate <-> L-Glutamate + D-Glucosamine phosphate  (cytosol)
   Genes: amic:Ami3637_06040

10. 2-Oxosuccinamate amidohydrolase, EC 3.5.1.-, 3.5.1.3
   2-Oxosuccinamate + H2O <-> NH3 + Oxaloacetate  (cytosol)
   Genes: crs:FQB35_11240

11. Succinate-Semialdehyde Dehydrogenase (Nad(P)+), EC 1.2.1.16, 1.2.1.79
   H2O + NADP + 4-Oxobutanoate <-> NADPH + Succinate + 2 H+  (cytosol)
   Genes: pnp:IJ22_14300

12. Succinate-semialdehyde dehydrogenase, EC 1.2.1.16, 1.2.1.24
   H2O + NAD + 4-Oxobutanoate <-> NADH + Succinate + 2 H+  (cytosol)
   Genes: pnp:IJ22_14300

13. AS, EC 6.3.5.4
   H2O + ATP + L-Aspartate + L-Glutamine -> PPi + AMP + L-Glutamate + 2 H+ + L-Asparagine  (cytosol)
   Genes: rgn:RGna_14725 or mls:MSLAZ_2999

14. ASNN, EC 3.5.1.1, 3.5.1.38
   L-Asparagine + H2O -> NH3 + L-Aspartate  (cytosol)
   Genes: fpr:FP2_32430 or hht:F506_08165

15. L-ASPARTATE-OXIDASE-RXN, EC 1.4.3.16, 1.4.3.2
   H2O + O2 + L-Aspartate -> NH3 + H2O2 + Oxaloacetate  (cytosol)
   Genes: erm:EYR00_13605 or coo:CCU_24280

16. L-Aspartate ammonia-lyase, EC 3.5.1.38, 4.3.1.1
   L-Aspartate <-> NH3 + Fumarate  (cytosol)
   Genes: slr:L21SP2_1966

17. 2-(Nomega-L-arginino)succinate arginine-lyase (fumarate-forming), EC 4.3.2.1
   L-Argininosuccinate <-> L-Arginine + Fumarate  (cytosol)
   Genes: crs:FQB35_13930

18. L-Aspartate:ammonia ligase (AMP-forming), EC 6.3.1.1, 6.3.5.4
   ATP + NH3 + L-Aspartate -> PPi + AMP + 2 H+ + L-Asparagine  (cytosol)
   Genes: amij:EQM06_07880

19. ARGSS, EC 6.3.4.5
   ATP + L-Aspartate + Citrulline -> L-Argininosuccinate + PPi + AMP + 2 H+  (cytosol)
   Genes: amij:EQM06_04520

20. Aspartate Racemase, EC 5.1.1.13
   L-Aspartate <-> D-Aspartate  (cytosol)
   Genes: amic:Ami3637_13540

21. GLUN, EC 3.5.1.2, 3.5.1.38, 6.3.5.4
   H2O + L-Glutamine -> NH3 + L-Glutamate  (cytosol)
   Genes: haxi:HAALTHF_04080n or hht:F506_08165 or amic:Ami3637_11910 or amic:Ami3637_11905 or taa:NMY3_02481

Genes: erm:EYR00_13605, coo:CCU_24280, amij:EQM06_12420, salq:SYNTR_0170, ccel:CCDG5_0790, tsu:Tresu_0209, bmh:BMWSH_1486, avc:NCTC10951_01568, bpsc:BBPC_0939, ols:Olsu_1197, thp:BG95_06910, dor:Desor_1274, fgo:C4N16_06300, bbay:A4V04_07485, mbj:KQ51_01037, amic:Ami3637_01665, cct:CC1_01340, vne:CFK40_12415, crs:FQB35_11240, fpr:FP2_32430, hht:F506_08165, slr:L21SP2_1966, nmk:CHR53_16935, amij:EQM06_05005, rgn:RGna_14725, mls:MSLAZ_2999, pnp:IJ22_14300, haxi:HAALTHF_04080n, amic:Ami3637_11910, amic:Ami3637_11905, taa:NMY3_02481, amij:EQM06_07880, amij:EQM06_04520, amic:Ami3637_13540, blab:EYS05_08500, eat:EAT1b_3021, euu:ADJ67_04400, amic:Ami3637_06040, crs:FQB35_13930

Subsystem: Alanine, aspartate and glutamate metabolism